Organism: Leptospira hartskeerlii. Proteins placed by automatic annotation (unreviewed entries).

Member: 6-carboxytetrahydropterin synthase (EC 4.1.2.50). Genes: CH357_18110 (A0A2M9X934), queD (CH357_02145, A0A2M9XI77)
  7,8-dihydroneopterin 3'-triphosphate + H2O = 6-carboxy-5,6,7,8-tetrahydropterin + triphosphate + acetaldehyde + 2 H(+) [RHEA:27966]
Member: 7-carboxy-7-deazaguanine synthase (EC 4.3.99.3). Genes: queE (CH357_17515, A0A2M9X8W9)
  6-carboxy-5,6,7,8-tetrahydropterin + H(+) = 7-carboxy-7-carbaguanine + NH4(+) [RHEA:27974]
Member: 7-cyano-7-deazaguanine synthase (EC 6.3.4.20). Genes: queC (CH357_02140, A0A2M9XIA2)
  7-carboxy-7-carbaguanine + NH4(+) + 2 ATP = 7-cyano-7-carbaguanine + 2 AMP + 2 diphosphate + 2 H(+) [RHEA:27982]

Pathway: 7-cyano-7-deazaguanine biosynthesis (purine metabolism) in Leptospira hartskeerlii.
